L-isoleucine biosynthesis in Pelotomaculum propionicicum

Class: Amino-acid biosynthesis. Proteins placed by automatic annotation (unreviewed entries).

Sub-pathway: 2-oxobutanoate from L-threonine
Step 1 of 1: threonine ammonia-lyase (EC 4.3.1.19). Genes: tdcB (Pmgp_01138, A0A4Y7RVF7)
  L-threonine = 2-oxobutanoate + NH4(+) [RHEA:22108]

Sub-pathway: 2-oxobutanoate from pyruvate
Step 1 of 3: (R)-citramalate synthase (EC 2.3.3.21). Genes: cimA (Pmgp_00486, A0A4Y7RWP8)
  pyruvate + acetyl-CoA + H2O = (3R)-citramalate + CoA + H(+) [RHEA:19045]

Sub-pathway: L-isoleucine from 2-oxobutanoate
Step 1 of 4: acetolactate synthase (EC 2.2.1.6). Genes: ilvH_2 (Pmgp_01653, A0A4Y7RR28), ilvB_2 (Pmgp_00494, A0A4Y7RW13), ilvB_1 (Pmgp_00491, A0A4Y7RW33), ilvH_1 (Pmgp_00493, A0A4Y7RY16)
  2 pyruvate + H(+) = (2S)-2-acetolactate + CO2 [RHEA:25249]
Step 2 of 4: ketol-acid reductoisomerase (NADP(+)) (EC 1.1.1.86); ketol-acid reductoisomerase [NAD(P)(+)] (EC 1.1.1.383). Genes: ilvC (Pmgp_00492, A0A4Y7RWU6)
  (2R)-2,3-dihydroxy-3-methylbutanoate + NADP(+) = (2S)-2-acetolactate + NADPH + H(+) [RHEA:22068]
  (2R,3R)-2,3-dihydroxy-3-methylpentanoate + NADP(+) = (S)-2-ethyl-2-hydroxy-3-oxobutanoate + NADPH + H(+) [RHEA:13493]
Step 3 of 4: dihydroxy-acid dehydratase (EC 4.2.1.9). Genes: ilvD_2 (Pmgp_01342, A0A4Y7RSK9)
  (2R)-2,3-dihydroxy-3-methylbutanoate = 3-methyl-2-oxobutanoate + H2O [RHEA:24809]
  (2R,3R)-2,3-dihydroxy-3-methylpentanoate = (S)-3-methyl-2-oxopentanoate + H2O [RHEA:27694]
Step 3 of 4: dihydroxy-acid dehydratase (EC 4.2.1.9). Genes: ilvD_1 (Pmgp_00549, A0A4Y7RVH7)
  (2R,3R)-2,3-dihydroxy-3-methylpentanoate = (S)-3-methyl-2-oxopentanoate + H2O [RHEA:27694]
  (2R)-2,3-dihydroxy-3-methylbutanoate = 3-methyl-2-oxobutanoate + H2O [RHEA:24809]
Step 4 of 4: branched-chain-amino-acid transaminase (EC 2.6.1.42). Genes: ilvE (Pmgp_00495, A0A4Y7RWU9)
  L-valine + 2-oxoglutarate = 3-methyl-2-oxobutanoate + L-glutamate [RHEA:24813]
  L-isoleucine + 2-oxoglutarate = (S)-3-methyl-2-oxopentanoate + L-glutamate [RHEA:24801]
  L-leucine + 2-oxoglutarate = 4-methyl-2-oxopentanoate + L-glutamate [RHEA:18321]
